Cadherin signaling - Loxodonta africana (African savanna elephant)
KEGG pathway lav04519
Organism: Loxodonta africana (African savanna elephant) (Eukaryotes > Animals > Mammals > Proboscidea)
Derived from the reference map by orthology, which does not show that the pathway is active here.

Interactions and regulation (reference wiring, genes placed by orthology):
  Key: -> activation, -| inhibition, => induced expression, =| repressed expression, --- binding, -+- dissociation, ..> indirect effect, -/- lost interaction, ... state change.
  the complex of WASF1 + ABI2 + BRK1 + NCKAP1L/NCKAP1 + CYFIP1/CYFIP2 -> ARPC5L group (ARPC5L, ARPC5, ARPC3, ARPC1A, ARPC1B, ACTR3B, ACTR3, ACTR2, ARPC2)
  ARPC5L group -> ACTB/ACTG1
  WNT16 group (WNT16, WNT4, WNT2B, WNT2, WNT3A, WNT3, WNT5A, WNT5B, WNT6, WNT7B, WNT7A, WNT8B, WNT8A, WNT10B, WNT10A, WNT11, WNT9B, WNT9A) -> the complex of LRP6/LRP5 + FZD10 group (FZD10, FZD2, FZD8, FZD5, FZD3, FZD1, FZD7, FZD4, FZD6)
  the complex of LRP6/LRP5 + FZD10 group -> DVL1/DVL2/DVL3
  DVL1/DVL2/DVL3 -| the complex of GSK3B + AXIN1/AXIN2 + APC
  CDH2 group (CDH2, CDH3, CDH4, CDH5, CDH6, CDH7, CDH8, CDH9, CDH10, CDH11, CDH12, CDH13, CDH15, CDH16, CDH17, CDH18, CDH20, CDH19, CDH26, CDH23, CDH24, CDH22, CDH1, 100677766 [CDH5]) -+- CTNND1/CTNND2; CTNNB1
  CTNND1/CTNND2 -> VAV3/VAV1/VAV2
  CTNND1/CTNND2 -| RHOA
  VAV3/VAV1/VAV2 -> CDC42; RAC1/RAC2
  RHOA -> ROCK1/ROCK2
  ROCK1/ROCK2 -> CHUK/IKBKB/IKBKG (indirect effect)
  CHUK/IKBKB/IKBKG phosphorylates NFKBIA
  NFKBIA -+- the complex of NFKB1 + RELA
  CTNNB1 -> CTNNB1 (indirect effect)
  CTNNB1 -+- CTNNA2/CTNNA3/CTNNA1
  CTNNB1 -> the complex of LEF1/TCF7/TCF7L2 + EP300/CREBBP
  CTNNA2/CTNNA3/CTNNA1 -| CHUK/IKBKB/IKBKG
  GSK3B -| CTNNB1 (phosphorylation)
  the complex of PCDHAC1 group (PCDHAC1, 100656452 [PCDHA], 100672395 [PCDHA], 100672967 [PCDHA], 100673251 [PCDHA], 100673838 [PCDHA], 100674682 [PCDHA]) + PCDHB2 group (PCDHB2, PCDHB3, PCDHB14, PCDHB1, PCDHB7, PCDHB15, PCDHB4, 100657590 [PCDHB], 100657877 [PCDHB], 100658355 [PCDHB], 100658635 [PCDHB], 100658919 [PCDHB], 100659208 [PCDHB], 100659775 [PCDHB], 100676387 [PCDHB], 100676669 [PCDHB]) + PCDHGC5 group (PCDHGC5, 100677238 [PCDHGA], 111751104 [PCDHGA], 111751105 [PCDHGA], 100656652 [PCDHGC], 100660931 [PCDHGB], 111751107 [PCDHGB], 111751108 [PCDHGB], 111751112 [PCDHGB]) -| PTK2B; PTK2
  PTK2B -| RAC1/RAC2
  PTK2B -| GSK3B (phosphorylation)
  RAC1/RAC2 -> WASF1
  PCDHGC5/100656652 [PCDHGC] -> AXIN1/AXIN2 (indirect effect)
  AXIN1/AXIN2 -> the complex of GSK3B + APC + CSNK1A1
  PCDHGC5 group -| CTNNB1
  CDH2 group --- CTNNB1; JUP; CTNND1/CTNND2
  CDH2 group -> EGFR/ERBB2; FGFR1; MET; FLT4/KDR; IGF1R; PDGFRA/PDGFRB
  CTNND1/CTNND2 -> ARHGAP35
  ARHGAP35 -| RHOA
  JUP --- CTNNA2/CTNNA3/CTNNA1
  CTNNA2/CTNNA3/CTNNA1 --- WTIP/LIMD1/AJUBA; ACTB/ACTG1; AFDN group (AFDN, LIMA1, TJP1, VCL, ACTN4, ACTN1, 100656530 [FMN1])
  CTNNA2/CTNNA3/CTNNA1 -> the complex of WWC1 + NF2
  WTIP/LIMD1/AJUBA -> the complex of TEAD2 group (TEAD2, TEAD1, TEAD3, TEAD4) + YAP1/WWTR1 (indirect effect)
  WTIP/LIMD1/AJUBA -| the complex of LATS2/LATS1 + MOB1A/MOB1B
  the complex of LATS2/LATS1 + MOB1A/MOB1B -| the complex of TEAD2 group + YAP1/WWTR1 (phosphorylation)
  AFDN group --- ACTB/ACTG1
  CTNNB1 --- CTNNA2/CTNNA3/CTNNA1
  WWC1 -> the complex of LATS2/LATS1 + MOB1A/MOB1B
  NF2 -> the complex of SAV1 + STK3
  the complex of SAV1 + STK3 -> LATS2/LATS1 (phosphorylation)
  PCDH20 group (PCDH20, PCDH1, PCDH9, PCDH7, PCDH11X) -| PPP1CB/PPP1CC/PPP1CA; CTNNB1
  PCDH8 group (PCDH8, PCDH19, PCDH12, PCDH17, PCDH18, PCDH10) -> the complex of GSK3B + APC + CSNK1A1 (indirect effect)
  PCDH8 group -> TAOK2/TAOK1/TAOK3
  PCDH8 group --- CDH2/CDH11
  TAOK2/TAOK1/TAOK3 -> MAP2K3 (phosphorylation)
  MAP2K3 -> MAPK13/MAPK12/MAPK14 (phosphorylation)
  MAPK13/MAPK12/MAPK14 -> the complex of CDH2 + PCDH8 group + TAOK2/TAOK1/TAOK3
  EGFR/ERBB2 -> RRAS2 group (RRAS2, MRAS, KRAS, NRAS, RRAS) (indirect effect)
  RRAS2 group -> RAF1
  RAF1 -> MAP2K1/MAP2K2 (phosphorylation)
  MAP2K1/MAP2K2 -> MAPK3/MAPK1 (phosphorylation)
  PCDH8 group --- CDH2; the complex of WASF1 + ABI2 + BRK1 + NCKAP1L/NCKAP1 + CYFIP1/CYFIP2
  the complex of WASF1 + ABI2 + BRK1 + NCKAP1L/NCKAP1 + CYFIP1/CYFIP2 -> ARPC5L group
  ACTB/ACTG1 -> CDH2; GABRR3 group (GABRR3, GABRR2, GABRR1, GABRA6, GABRA1, GABRA5, GABRA3, GABRA2, GABRA4, GABRB2, GABRB3, GABRB1, GABRD, GABRE, GABRG2, GABRG3, GABRG1, GABRP, GABRQ) (indirect effect)
  PCDH8 group --- GABRR3 group
  DSG1 --- ERBIN
  ERBIN -| SHOC2
  SHOC2 -> RRAS2 group
  DSG3 --- PKP1
  PKP1 -| the complex of YWHAB group (YWHAB, YWHAQ, YWHAZ, YWHAE, YWHAG, YWHAH) + YAP1/WWTR1
  PKP2 -> YAP1/WWTR1 (indirect effect)
  PCDH15 --- CDH23
  CDH23 --- USH1C/USH1G
  USH1C/USH1G --- MYO1C group (MYO1C, MYO1A, MYO1E, MYO1G, MYO1H, MYO1D, MYO1B, MYO1F)
  CDH23 --- PCDH15
  PCDH15 --- the complex of LHFPL5 group (LHFPL5, LHFPL4, LHFPL2, LHFPL1, LHFPL6) + TMIE + TMC4 group (TMC4, TMC8, TMC6, TMC5, TMC7, TMC3, TMC2)
  WNT16 group -> the complex of LRP6/LRP5 + FZD10 group
  the complex of LRP6/LRP5 + FZD10 group -> CTNNB1 (indirect effect)
  CTNNB1 -> the complex of LEF1/TCF7/TCF7L2 + EP300/CREBBP
  the complex of DSG4 group (DSG4, DSG1, DSG2, DSG3) + DSC1/DSC2/DSC3 --- the complex of PKP3/PKP1/PKP2 + DSP + JUP
  the complex of DSG4 group + DSC1/DSC2/DSC3 -> GJA1; SCN3B group (SCN3B, SCN1B, SCN2B, SCN4B) (indirect effect)
  the complex of PKP3/PKP1/PKP2 + DSP + JUP --- KRT28 group (KRT28, KRT10, KRT20, KRT18, KRT39, KRT40, KRT13, KRT19, KRT9, KRT25, KRT27, KRT12, KRT23, KRT38, KRT35, KRT36, KRT15, KRT14, KRT16, KRT32, KRT5, KRT2, KRT1, KRT77, KRT4, KRT80, KRT7, KRT84, KRT71, KRT74, KRT72, KRT3, KRT79, KRT78, KRT8, DES, VIM, 100666190 [KRT1], 100666474 [KRT1], 100666757 [KRT1], 100667037 [KRT1], 100667982 [KRT1], 100668465 [KRT1], 100668556 [KRT1], 100668742 [KRT1], 100672540 [KRT1], 100655416 [KRT2], 100655701 [KRT2], 100655979 [KRT2], 100656268 [KRT2], 100656838 [KRT2], 100657118 [KRT2], 100657695 [KRT2], 100657984 [KRT2], 100659969 [KRT2], 100665280 [KRT2], 100665563 [KRT2], 100666133 [KRT2], 100666701 [KRT2])
  JUP -| CTNNB1
  DCHS1/DCHS2 --- FAT4
  FAT4 --- AMOTL2/AMOTL1; the complex of MPDZ + PALS1; ATN1/RERE
  CELSR3/CELSR2 --- the complex of CELSR3/CELSR2 + VANGL1/VANGL2
  FAT3/FAT1/FAT2 --- ATN1/RERE; ABI2 group (ABI2, NCKAP1L, NCKAP1, CYFIP1, CYFIP2, BRK1, WASF1); EVL/ENAH/VASP
  VANGL1/VANGL2 -> PRICKLE4 group (PRICKLE4, PRICKLE1, PRICKLE3, PRICKLE2)
  WNT5A/WNT5B/WNT11 -> the complex of CELSR3/CELSR2 + FZD10 group
  the complex of CELSR3/CELSR2 + FZD10 group -> the complex of DVL1/DVL2/DVL3 + ANKRD6
  the complex of DVL1/DVL2/DVL3 + ANKRD6 -> DAAM2/DAAM1
  the complex of DVL1/DVL2/DVL3 + ANKRD6 -> RAC1/RAC2 (indirect effect)
  DAAM2/DAAM1 -+- RHOA
  RHOA -> MAPK9/MAPK10/MAPK8 (indirect effect)
  RAC1/RAC2 -> MAPK9/MAPK10/MAPK8 (indirect effect)

Genes:
  WNT2B (100653551): protein Wnt-2b [K00182]
  WNT2 (100657046): protein Wnt-2 [K00182]
  WNT3A (100662337): protein Wnt-3a [K00312]
  WNT3 (100663058): proto-oncogene Wnt-3 [K00312]
  WNT4 (100664388): LOW QUALITY PROTEIN: protein Wnt-4 [K00408]
  WNT5A (100658849): protein Wnt-5a isoform X1 [K00444]
  WNT5B (100664544): protein Wnt-5b isoform X2 [K00444]
  WNT6 (100675069): protein Wnt-6 [K00445]
  WNT7B (100660629): protein Wnt-7b [K00572]
  WNT7A (100675463): protein Wnt-7a [K00572]
  WNT8B (100665788): protein Wnt-8b [K00714]
  WNT8A (100668409): protein Wnt-8a [K00714]
  WNT9B (100658979): protein Wnt-9b [K01064]
  WNT9A (100662057): protein Wnt-9a [K01064]
  WNT10B (100655805): protein Wnt-10b [K01357]
  WNT10A (100674782): protein Wnt-10a [K01357]
  WNT11 (100656630): protein Wnt-11 [K01384]
  WNT16 (100659037): protein Wnt-16 [K01558]
  APC (100659017): adenomatous polyposis coli protein isoform X2 [K02085]
  CTNNB1 (100670988): LOW QUALITY PROTEIN: catenin beta-1 [K02105]
  AXIN1 (100655765): axin-1 [K02157]
  FZD2 (100654997): frizzled-2 [K02235]
  FZD3 (100666465): frizzled-3 [K02329]
  DVL1 (100657649): segment polarity protein dishevelled homolog DVL-1 isoform X1 [K02353]
  DVL2 (100657749): segment polarity protein dishevelled homolog DVL-2 isoform X1 [K02353]
  DVL3 (100673586): segment polarity protein dishevelled homolog DVL-3 isoform X1 [K02353]
  FZD4 (100675317): frizzled-4 [K02354]
  FZD8 (100666499): LOW QUALITY PROTEIN: frizzled-8 [K02375]
  FZD5 (100674586): frizzled-5 [K02375]
  FZD6 (100677440): frizzled-6 [K02376]
  FZD1 (100657335): frizzled-1 [K02432]
  FZD7 (100658936): frizzled-7 [K02432]
  NFKB1 (100662194): nuclear factor NF-kappa-B p105 subunit isoform X1 [K02580]
  TCF7 (100663559): transcription factor 7 isoform X3 [K02620]
  FZD10 (100660631): frizzled-10 [K02842]
  LRP6 (100658734): LOW QUALITY PROTEIN: low-density lipoprotein receptor-related protein 6 [K03068]
  LRP5 (100666209): LOW QUALITY PROTEIN: low-density lipoprotein receptor-related protein 5 [K03068]
  GSK3B (100675105): glycogen synthase kinase-3 beta isoform X2 [K03083; EC 2.7.11.26]
  EGFR (100659125): epidermal growth factor receptor isoform X1 [K04361; EC 2.7.10.1]
  FGFR1 (100662289): fibroblast growth factor receptor 1 isoform X3 [K04362; EC 2.7.10.1]
  PDGFRA (100670735): platelet-derived growth factor receptor alpha isoform X1 [K04363; EC 2.7.10.1]
  RAF1 (100655727): RAF proto-oncogene serine/threonine-protein kinase isoform X1 [K04366; EC 2.7.11.1]
  MAP2K1 (100667623): dual specificity mitogen-activated protein kinase kinase 1 [K04368; EC 2.7.12.2]
  MAP2K2 (100657587): dual specificity mitogen-activated protein kinase kinase 2 [K04369; EC 2.7.12.2]
  MAPK3 (100658240): mitogen-activated protein kinase 3 [K04371; EC 2.7.11.24]
  MAPK1 (100665157): mitogen-activated protein kinase 1 [K04371; EC 2.7.11.24]
  AXIN2 (100663921): axin-2 [K04385]
  RAC1 (100664204): ras-related C3 botulinum toxin substrate 1 [K04392]
  CDC42 (100664103): cell division control protein 42 homolog [K04393]
  STK3 (100670509): serine/threonine-protein kinase 3 isoform X1 [K04412]
  TAOK2 (100656437): LOW QUALITY PROTEIN: serine/threonine-protein kinase TAO2 [K04429; EC 2.7.11.1]
  TAOK1 (100656712): serine/threonine-protein kinase TAO1 isoform X1 [K04429; EC 2.7.11.1]
  TAOK3 (100677678): serine/threonine-protein kinase TAO3 [K04429; EC 2.7.11.1]
  MAP2K3 (100675607): dual specificity mitogen-activated protein kinase kinase 3 isoform X1 [K04432; EC 2.7.12.2]
  MAPK9 (100654943): mitogen-activated protein kinase 9 isoform X1 [K04440; EC 2.7.11.24]
  MAPK10 (100673395): mitogen-activated protein kinase 10 isoform X1 [K04440; EC 2.7.11.24]
  MAPK8 (100674229): mitogen-activated protein kinase 8 isoform X1 [K04440; EC 2.7.11.24]
  MAPK13 (100656926): mitogen-activated protein kinase 13 [K04441; EC 2.7.11.24]
  MAPK12 (100661039): mitogen-activated protein kinase 12 isoform X1 [K04441; EC 2.7.11.24]
  MAPK14 (100673331): mitogen-activated protein kinase 14 isoform X1 [K04441; EC 2.7.11.24]
  CHUK (100664361): inhibitor of nuclear factor kappa-B kinase subunit alpha isoform X1 [K04467; EC 2.7.11.10]
  TCF7L2 (100656106): transcription factor 7-like 2 isoform X22 [K04491]
  LEF1 (100658960): lymphoid enhancer-binding factor 1 isoform X2 [K04492]
  EP300 (100661096): LOW QUALITY PROTEIN: histone acetyltransferase p300 [K04498; EC 2.3.1.48]
  CREBBP (100663731): LOW QUALITY PROTEIN: CREB-binding protein [K04498; EC 2.3.1.48]
  PSEN1 (100669746): LOW QUALITY PROTEIN: presenilin-1 [K04505; EC 3.4.23.-]
  VANGL1 (100660563): vang-like protein 1 [K04510]
  VANGL2 (100676243): vang-like protein 2 [K04510]
  PRICKLE4 (100669523): prickle-like protein 4 [K04511]
  PRICKLE1 (100670017): prickle-like protein 1 [K04511]
  PRICKLE3 (100675506): prickle planar cell polarity protein 3 isoform X2 [K04511]
  PRICKLE2 (100676884): prickle-like protein 2 [K04511]
  DAAM2 (100668870): LOW QUALITY PROTEIN: disheveled-associated activator of morphogenesis 2 [K04512]
  DAAM1 (100670420): disheveled-associated activator of morphogenesis 1 [K04512]
  RHOA (100677447): transforming protein RhoA [K04513]
  ROCK1 (100657418): rho-associated protein kinase 1 isoform X1 [K04514; EC 2.7.11.39]
  PSEN2 (100660389): presenilin-2 [K04522; EC 3.4.23.-]
  CELSR2 (100663796): cadherin EGF LAG seven-pass G-type receptor 2 [K04601]
  CELSR3 (100674516): LOW QUALITY PROTEIN: cadherin EGF LAG seven-pass G-type receptor 3 [K04602]
  NFKBIA (100675651): NF-kappa-B inhibitor alpha [K04734]
  RELA (100654730): transcription factor p65 isoform X2 [K04735]
  SCN1B (100674190): LOW QUALITY PROTEIN: sodium channel subunit beta-1 [K04845]
  SCN2B (100653964): voltage-gated sodium channel type II beta [K04846]
  SCN3B (100663826): voltage-gated sodium channel type III beta [K04847]
  SCN4B (100658893): sodium channel subunit beta-4 isoform X2 [K04848]
  ERBB2 (100662583): receptor tyrosine-protein kinase erbB-2 isoform X2 [K05083; EC 2.7.10.1]
  IGF1R (100655087): insulin-like growth factor 1 receptor [K05087; EC 2.7.10.1]
  PDGFRB (100671240): platelet-derived growth factor receptor beta isoform X1 [K05089; EC 2.7.10.1]
  FLT4 (100677038): LOW QUALITY PROTEIN: vascular endothelial growth factor receptor 3 [K05097; EC 2.7.10.1]
  KDR (100656232): LOW QUALITY PROTEIN: vascular endothelial growth factor receptor 2 [K05098; EC 2.7.10.1]
  MET (100656285): hepatocyte growth factor receptor isoform X1 [K05099; EC 2.7.10.1]
  RYK (100662615): tyrosine-protein kinase RYK [K05128; EC 2.7.10.1]
  GABRA6 (100659390): gamma-aminobutyric acid receptor subunit alpha-6 [K05175]
  GABRA1 (100659678): gamma-aminobutyric acid receptor subunit alpha-1 [K05175]
  GABRA5 (100662419): gamma-aminobutyric acid receptor subunit alpha-5 [K05175]
  GABRA3 (100665743): gamma-aminobutyric acid receptor subunit alpha-3 [K05175]
  GABRA2 (100666647): gamma-aminobutyric acid receptor subunit alpha-2 [K05175]
  GABRA4 (100673112): gamma-aminobutyric acid receptor subunit alpha-4 isoform X1 [K05175]
  GABRB2 (100658920): gamma-aminobutyric acid receptor subunit beta-2 isoform X1 [K05181]
  GABRB3 (100662142): gamma-aminobutyric acid receptor subunit beta-3 isoform X1 [K05181]
  GABRB1 (100673796): gamma-aminobutyric acid receptor subunit beta-1 isoform X1 [K05181]
  GABRD (100676800): gamma-aminobutyric acid receptor subunit delta [K05184]
  GABRE (100670286): gamma-aminobutyric acid receptor subunit epsilon [K05185]
  GABRG2 (100659961): gamma-aminobutyric acid receptor subunit gamma-2 isoform X1 [K05186]
  GABRG3 (100662697): gamma-aminobutyric acid receptor subunit gamma-3 [K05186]
  GABRG1 (100666363): gamma-aminobutyric acid receptor subunit gamma-1 [K05186]
  GABRP (100663560): gamma-aminobutyric acid receptor subunit pi [K05189]
  GABRR3 (100665222): LOW QUALITY PROTEIN: gamma-aminobutyric acid receptor subunit rho-3 [K05190]
  GABRR2 (100670099): gamma-aminobutyric acid receptor subunit rho-2 [K05190]
  GABRR1 (100670389): gamma-aminobutyric acid receptor subunit rho-1 isoform X2 [K05190]
  GABRQ (100666025): gamma-aminobutyric acid receptor subunit theta [K05192]
  ATN1 (100676703): atrophin-1 (dentatorubral-pallidoluysian atrophy protein) [K05626]
  RERE (100663988): LOW QUALITY PROTEIN: arginine-glutamic acid dipeptide repeats protein [K05628]
  CDH1 (100659456): cadherin-1 [K05689]
  CTNND1 (100654080): catenin (cadherin-associated protein), delta 1 [K05690]
  CTNNA2 (100661836): catenin alpha-2 isoform X3 [K05691]
  CTNNA3 (100667386): catenin alpha-3 [K05691]
  CTNNA1 (100672682): LOW QUALITY PROTEIN: catenin alpha-1 [K05691]
  ACTB (100654618): actin, cytoplasmic 1 [K05692]
  ACTG1 (100670743): actin, cytoplasmic 2 [K05692]
  ACTN4 (100655307): alpha-actinin-4 [K05699]
  ACTN1 (100661051): alpha-actinin-1 isoform X2 [K05699]
  VCL (100654211): vinculin [K05700]
  TJP1 (100654164): tight junction protein ZO-1 isoform X1 [K05701]
  AFDN (100669420): afadin isoform X2 [K05702]
  PTK2 (100668436): LOW QUALITY PROTEIN: focal adhesion kinase 1 [K05725; EC 2.7.10.2]
  VAV3 (100662747): guanine nucleotide exchange factor VAV3 isoform X2 [K05730]
  VAV1 (100673242): LOW QUALITY PROTEIN: proto-oncogene vav [K05730]
  VAV2 (100677422): guanine nucleotide exchange factor VAV2 [K05730]
  ARHGAP35 (100667574): rho GTPase-activating protein 35 [K05732]
  ENAH (100662950): protein enabled homolog isoform X1 [K05746]
  CYFIP1 (100665263): cytoplasmic FMR1-interacting protein 1 [K05749]
  CYFIP2 (100674574): cytoplasmic FMR1-interacting protein 2 isoform X1 [K05749]
  NCKAP1L (100665661): nck-associated protein 1-like isoform X1 [K05750]
  NCKAP1 (100673556): nck-associated protein 1 [K05750]
  ABI2 (100655899): abl interactor 2 isoform X1 [K05751]
  BRK1 (100659243): protein BRICK1 [K05752]
  WASF1 (100654554): wiskott-Aldrich syndrome protein family member 1 isoform X1 [K05753]
  ARPC5L (100666528): actin-related protein 2/3 complex subunit 5-like protein [K05754]
  ARPC5 (100670140): actin-related protein 2/3 complex subunit 5 [K05754]
  ARPC3 (100654357): actin-related protein 2/3 complex subunit 3 [K05756]
  ARPC1A (100660125): actin-related protein 2/3 complex subunit 1A [K05757]
  ARPC1B (100660412): LOW QUALITY PROTEIN: actin-related protein 2/3 complex subunit 1B [K05757]
  ARPC2 (100665290): actin-related protein 2/3 complex subunit 2 isoform X2 [K05758]
  PTK2B (100667505): protein-tyrosine kinase 2-beta isoform X1 [K05871; EC 2.7.10.2]
  PALS1 (100657914): MAGUK p55 subfamily member 5 isoform X1 [K06091]
  MPDZ (100669929): multiple PDZ domain protein [K06095]
  AMOTL2 (100670180): angiomotin like [K06104]
  AMOTL1 (100674452): angiomotin like [K06104]
  PSENEN (100655781): gamma-secretase subunit PEN-2 [K06170]
  NCSTN (100668088): nicastrin [K06171]
  APH1A (100677730): gamma-secretase subunit APH-1A [K06172]
  PPP1CB (100660199): serine/threonine-protein phosphatase PP1-beta catalytic subunit [K06269; EC 3.1.3.16]
  PPP1CC (100671604): serine/threonine-protein phosphatase PP1-gamma catalytic subunit [K06269; EC 3.1.3.16]
  PPP1CA (100673814): LOW QUALITY PROTEIN: serine/threonine-protein phosphatase PP1-alpha catalytic subunit [K06269; EC 3.1.3.16]
  VASP (100674787): vasodilator-stimulated phosphoprotein isoform X1 [K06274]
  CDH5 (100676069): cadherin-5-like [K06533]
  100677766: LOW QUALITY PROTEIN: cadherin-5-like [K06533]
  YWHAE (100658987): 14-3-3 protein epsilon isoform X1 [K06630]
  MOB1A (100655746): MOB kinase activator 1 [K06685]
  MOB1B (100660009): MOB kinase activator 1 [K06685]
  ADAM10 (100659084): disintegrin and metalloproteinase domain-containing protein 10 [K06704; EC 3.4.24.81]
  CDH2 (100658655): cadherin-2 [K06736]
  CDH3 (100659173): cadherin-3 [K06796]
  CDH4 (100654085): cadherin-4 [K06797]
  CDH6 (100671265): cadherin-6 [K06798]
  CDH7 (100671914): cadherin-7 isoform X1 [K06799]
  CDH8 (100668374): cadherin-8 isoform X1 [K06800]
  CDH9 (100665017): cadherin-9 isoform X1 [K06801]
  CDH10 (100662464): LOW QUALITY PROTEIN: cadherin-10 [K06802]
  CDH11 (100671685): cadherin-11 [K06803]
  CDH12 (100660466): cadherin-12 isoform X1 [K06804]
  CDH18 (100659614): cadherin-18 isoform X1 [K06805]
  CDH19 (100671347): cadherin-19 [K06806]
  CDH20 (100676681): cadherin-20 [K06807]
  CDH13 (100673412): cadherin-13 isoform X1 [K06808]
  CDH15 (100665149): cadherin-15 [K06809]
  CDH16 (100655760): cadherin-16 [K06810]
  CDH17 (100666530): LOW QUALITY PROTEIN: cadherin-17 [K06811]
  CDH22 (100666461): cadherin-22 [K06812]
  CDH23 (100674230): cadherin-23 [K06813]
  CDH24 (100668394): cadherin-24 [K06814]
  IKBKB (100657363): inhibitor of nuclear factor kappa-B kinase subunit beta isoform X3 [K07209; EC 2.7.11.10]
  IKBKG (100661492): LOW QUALITY PROTEIN: NF-kappa-B essential modulator [K07210]
  GJA1 (100664040): gap junction alpha-1 protein [K07372]
  DSG1 (100675351): desmoglein-1 [K07596]
  DSG2 (100657228): desmoglein-2 [K07597]
  DSG3 (100657515): LOW QUALITY PROTEIN: desmoglein-3 [K07598]
  DSG4 (100657802): desmoglein-4 [K07599]
  DSC1 (100675635): desmocollin-1 [K07600]
  DSC2 (100675918): desmocollin-2 isoform X1 [K07601]
  DSC3 (100658091): desmocollin-3 isoform X1 [K07602]
  KRT28 (100659929): keratin, type I cytoskeletal 28 [K07604]
  KRT10 (100660212): keratin, type I cytoskeletal 10 [K07604]
  KRT20 (100660498): keratin, type I cytoskeletal 20 [K07604]
  KRT18 (100660538): keratin, type I cytoskeletal 18 [K07604]
  KRT39 (100660790): keratin, type I cytoskeletal 39 [K07604]
  KRT40 (100661078): keratin, type I cytoskeletal 40 [K07604]
  100666190: keratin, type I cuticular Ha3-I-like [K07604]
  100666474: LOW QUALITY PROTEIN: keratin, type I cuticular Ha4 [K07604]
  100666757: keratin, type I cuticular Ha1 [K07604]
  100667037: LOW QUALITY PROTEIN: keratin, type I cuticular Ha7-like [K07604]
  KRT13 (100667605): keratin, type I cytoskeletal 13 isoform X1 [K07604]
  KRT19 (100667891): keratin, type I cytoskeletal 19 [K07604]
  100667982: keratin, type I cytoskeletal 24-like [K07604]
  KRT9 (100668185): LOW QUALITY PROTEIN: keratin, type I cytoskeletal 9 [K07604]
  KRT25 (100668268): keratin, type I cytoskeletal 25 [K07604]
  100668465: keratin, type I cytoskeletal 17 isoform X1 [K07604]
  100668556: keratin, type I cytoskeletal 26 [K07604]
  100668742: LOW QUALITY PROTEIN: keratin, type I cytoskeletal 42-like [K07604]
  KRT27 (100668836): keratin, type I cytoskeletal 27 [K07604]
  KRT12 (100669116): keratin, type I cytoskeletal 12 [K07604]
  KRT23 (100669399): keratin, type I cytoskeletal 23 [K07604]
  100672540: keratin, type I cuticular Ha3-I [K07604]
  KRT38 (100672825): LOW QUALITY PROTEIN: keratin, type I cuticular Ha8 [K07604]
  KRT35 (100673107): keratin, type I cuticular Ha5 [K07604]
  KRT36 (100673398): keratin, type I cuticular Ha6 [K07604]
  KRT15 (100673693): keratin, type I cytoskeletal 15 [K07604]
  KRT14 (100673975): keratin, type I cytoskeletal 14 isoform X1 [K07604]
  KRT16 (100674252): LOW QUALITY PROTEIN: keratin, type I cytoskeletal 16 [K07604]
  KRT32 (111751745): LOW QUALITY PROTEIN: keratin, type I cuticular Ha2-like [K07604]
  100655416: keratin, type II cuticular Hb3-like [K07605]
  100655701: keratin, type II cuticular Hb1-like [K07605]
  100655979: keratin, type II cuticular Hb1 [K07605]
  100656268: keratin, type II cuticular Hb5-like isoform X1 [K07605]
  100656838: keratin, type II cytoskeletal 5-like [K07605]
  100657118: LOW QUALITY PROTEIN: keratin, type II cytoskeletal 75-like [K07605]
  KRT5 (100657410): keratin, type II cytoskeletal 6A isoform X11 [K07605]
  100657695: keratin, type II cytoskeletal 73 [K07605]
  100657984: LOW QUALITY PROTEIN: keratin, type II cytoskeletal 1b-like [K07605]
  KRT2 (100658267): keratin, type II cytoskeletal 2 epidermal [K07605]
  KRT1 (100658544): keratin, type II cytoskeletal 1 [K07605]
  KRT77 (100658825): keratin, type II cytoskeletal 1b [K07605]
  100659969: LOW QUALITY PROTEIN: keratin, type II cytoskeletal 2 oral-like [K07605]
  KRT4 (100660252): keratin, type II cytoskeletal 4 [K07605]
  KRT80 (100664703): keratin, type II cytoskeletal 80 isoform X1 [K07605]
  KRT7 (100664994): keratin, type II cytoskeletal 7 [K07605]
  100665280: keratin, type II microfibrillar, component 7C [K07605]
  100665563: keratin, type II cuticular Hb5 [K07605]
  KRT84 (100665847): keratin, type II cuticular Hb4 [K07605]
  100666133: keratin, type II cytoskeletal 6A-like isoform X2 [K07605]
  100666701: keratin, type II cytoskeletal 6A-like [K07605]
  KRT71 (100667273): keratin, type II cytoskeletal 71 [K07605]
  KRT74 (100667556): keratin, type II cytoskeletal 74 [K07605]
  KRT72 (100667842): keratin, type II cytoskeletal 72 isoform X1 [K07605]
  KRT3 (100668133): keratin, type II cytoskeletal 3 isoform X1 [K07605]
  KRT79 (100668412): LOW QUALITY PROTEIN: keratin, type II cytoskeletal 79 [K07605]
  KRT78 (100668692): keratin, type II cytoskeletal 78 [K07605]
  KRT8 (100668972): LOW QUALITY PROTEIN: keratin, type II cytoskeletal 8 [K07605]
  VIM (100672039): vimentin [K07606]
  DES (100659222): desmin isoform X2 [K07610]
  KRAS (100661512): GTPase KRas isoform X2 [K07827]
  NRAS (100659051): GTPase NRas [K07828]
  RRAS (100656098): ras-related protein R-Ras isoform X3 [K07829]
  RRAS2 (100661156): ras-related protein R-Ras2 isoform X1 [K07830]
  MRAS (100661766): ras-related protein M-Ras isoform X1 [K07831]
  RAC2 (100670080): ras-related C3 botulinum toxin substrate 2 [K07860]
  LATS2 (100661553): serine/threonine-protein kinase LATS2 [K08791; EC 2.7.11.1]
  LATS1 (100670670): serine/threonine-protein kinase LATS1 [K08791; EC 2.7.11.1]
  CSNK1A1 (100669057): casein kinase I isoform X3 [K08957; EC 2.7.11.1]
  TEAD2 (100658377): LOW QUALITY PROTEIN: transcriptional enhancer factor TEF-4 [K09448]
  TEAD1 (100662849): transcriptional enhancer factor TEF-1 isoform X1 [K09448]
  TEAD3 (100666120): transcriptional enhancer factor TEF-5 [K09448]
  TEAD4 (100668447): LOW QUALITY PROTEIN: transcriptional enhancer factor TEF-3 [K09448]
  JUP (100666092): junction plakoglobin [K10056]
  MYO1C (100659560): unconventional myosin-Ic isoform X3 [K10356]
  MYO1A (100659785): unconventional myosin-Ia [K10356]
  MYO1E (100659939): LOW QUALITY PROTEIN: unconventional myosin-Ie [K10356]
  MYO1G (100660225): unconventional myosin-Ig [K10356]
  MYO1H (100666865): unconventional myosin-Ih [K10356]
  MYO1D (100667606): unconventional myosin-Id isoform X1 [K10356]
  MYO1B (100667854): LOW QUALITY PROTEIN: unconventional myosin-Ib [K10356]
  MYO1F (100676658): unconventional myosin-If [K10356]
  100656530: formin-1 [K10367]
  DSP (100656995): LOW QUALITY PROTEIN: desmoplakin [K10381]
  PKP1 (100670518): plakophilin-1 [K10387]
  PKP2 (100666897): plakophilin 2 [K12642]
  ERBIN (100677154): erbin [K12796]
  YWHAB (100658856): LOW QUALITY PROTEIN: 14-3-3 protein beta/alpha [K16197]
  YWHAQ (100664090): 14-3-3 protein theta [K16197]
  YWHAZ (100672224): 14-3-3 protein zeta/delta [K16197]
  YWHAG (100653674): 14-3-3 protein gamma [K16198]
  YWHAH (104846772): LOW QUALITY PROTEIN: 14-3-3 protein eta [K16198]
  100656452: protocadherin alpha-C2 isoform X1 [K16493]
  100672395: protocadherin alpha-13-like [K16493]
  100672967: LOW QUALITY PROTEIN: protocadherin alpha-3-like [K16493]
  100673251: LOW QUALITY PROTEIN: protocadherin alpha-6-like [K16493]
  100673838: protocadherin alpha-8-like isoform X2 [K16493]
  100674682: protocadherin alpha-11-like [K16493]
  PCDHAC1 (100675536): LOW QUALITY PROTEIN: protocadherin alpha-C1 [K16493]
  PCDHB2 (100656738): protocadherin beta-2 [K16494]
  PCDHB3 (100657017): protocadherin beta-3 [K16494]
  100657590: LOW QUALITY PROTEIN: protocadherin beta-5-like [K16494]
  100657877: protocadherin beta-6 [K16494]
  100658355: protocadherin beta-17 [K16494]
  100658635: protocadherin beta-16 [K16494]
  100658919: protocadherin beta-13 [K16494]
  100659208: protocadherin beta-12-like [K16494]
  PCDHB14 (100659489): protocadherin beta-14 [K16494]
  100659775: protocadherin beta-18-like [K16494]
  PCDHB1 (100675818): protocadherin beta-1 [K16494]
  PCDHB7 (100676103): protocadherin beta-7 [K16494]
  100676387: LOW QUALITY PROTEIN: protocadherin beta-10-like [K16494]
  100676669: protocadherin beta-15-like [K16494]
  PCDHB15 (100676950): protocadherin beta-15-like [K16494]
  PCDHB4 (111751056): protocadherin beta-4 [K16494]
  100677238: LOW QUALITY PROTEIN: protocadherin gamma-A1 [K16495]
  111751104: protocadherin gamma-A7-like [K16495]
  111751105: LOW QUALITY PROTEIN: protocadherin gamma-A5-like [K16495]
  100660931: LOW QUALITY PROTEIN: protocadherin gamma-B5-like [K16496]
  111751107: protocadherin gamma-B3-like [K16496]
  111751108: LOW QUALITY PROTEIN: protocadherin gamma-B2-like [K16496]
  111751112: LOW QUALITY PROTEIN: protocadherin gamma-B1-like [K16496]
  100656652: protocadherin gamma-C4 isoform X1 [K16497]
  PCDHGC5 (111751114): protocadherin gamma-C5 [K16497]
  PCDH20 (100655455): LOW QUALITY PROTEIN: protocadherin-20 [K16498]
  PCDH1 (100657498): LOW QUALITY PROTEIN: protocadherin-1 [K16498]
  PCDH9 (100659434): protocadherin-9 isoform X1 [K16498]
  PCDH7 (100668821): LOW QUALITY PROTEIN: protocadherin-7 [K16498]
  PCDH11X (100675666): protocadherin-11 X-linked isoform X1 [K16498]
  PCDH8 (100657156): LOW QUALITY PROTEIN: protocadherin-8 [K16499]
  PCDH19 (100657578): protocadherin-19 isoform X1 [K16499, K28837]
  PCDH12 (100657782): LOW QUALITY PROTEIN: protocadherin-12 [K16499]
  PCDH17 (100660488): protocadherin-17 [K16499]
  PCDH18 (100675005): protocadherin-18 isoform X1 [K16499]
  PCDH10 (100676037): protocadherin-10 isoform X1 [K16499]
  PCDH15 (100663510): protocadherin-15 isoform X3 [K16500]
  FAT3 (100654238): LOW QUALITY PROTEIN: protocadherin Fat 3 [K16506]
  FAT1 (100660201): LOW QUALITY PROTEIN: protocadherin Fat 1 [K16506]
  FAT2 (100675429): LOW QUALITY PROTEIN: protocadherin Fat 2 [K16506]
  DCHS1 (100663613): protocadherin-16 [K16507]
  DCHS2 (100673313): LOW QUALITY PROTEIN: protocadherin-23 [K16507]
  FAT4 (100673183): protocadherin Fat 4 [K16669]
  WTIP (100654900): LOW QUALITY PROTEIN: Wilms tumor protein 1-interacting protein [K16682]
  LIMD1 (100661904): LIM domain-containing protein 1 isoform X1 [K16682]
  AJUBA (100672950): LIM domain-containing protein ajuba isoform X1 [K16682]
  NF2 (100660713): merlin isoform X2 [K16684]
  WWC1 (100661500): protein KIBRA [K16685]
  SAV1 (100674511): scaffold protein salvador [K16686]
  YAP1 (100655000): transcriptional coactivator YAP1 [K16687]
  WWTR1 (100657270): WW domain-containing transcription regulator protein 1 [K16820]
  ACTR2 (100668085): actin-related protein 2 [K17260]
  ROCK2 (100658857): rho-associated protein kinase 2 isoform X1 [K17388; EC 2.7.11.39]
  ACTR3B (100674901): actin-related protein 3B [K18584]
  ACTR3 (100677423): actin-related protein 3 [K18584]
  SHOC2 (100656956): leucine-rich repeat protein SHOC2 [K19613]
  ANKRD6 (100668877): ankyrin repeat domain-containing protein 6 isoform X3 [K21435]
  USH1C (100659718): harmonin [K21877]
  USH1G (100658884): Usher syndrome type-1G protein [K21878]
  TMC4 (100662457): transmembrane channel-like protein 4 [K21988]
  TMC8 (100664857): transmembrane channel-like protein 8 isoform X1 [K21988]
  TMC6 (100665143): transmembrane channel-like protein 6 [K21988]
  TMC5 (100665638): LOW QUALITY PROTEIN: transmembrane channel-like protein 5 [K21988]
  TMC7 (100666294): transmembrane channel-like protein 7 [K21988]
  TMC3 (100666374): transmembrane channel-like protein 3 [K21988]
  TMC2 (100669759): transmembrane channel-like protein 2 [K21988]
  CDH26 (111748666): LOW QUALITY PROTEIN: cadherin-like protein 26 [K22658]
  LIMA1 (100660363): LIM domain and actin-binding protein 1 isoform X1 [K23026]
  EVL (100674145): Ena/VASP-like protein [K23487]
  CTNND2 (100653921): catenin delta-2 isoform X1 [K23491]
  LHFPL5 (100658258): LHFPL tetraspan subfamily member 5 protein [K23893]
  LHFPL4 (100658389): LOW QUALITY PROTEIN: LHFPL tetraspan subfamily member 4 protein [K23893]
  LHFPL2 (100665305): LHFPL tetraspan subfamily member 2 protein [K23893]
  LHFPL1 (100667699): LHFPL tetraspan subfamily member 1 protein [K23893]
  LHFPL6 (100673486): LHFPL tetraspan subfamily member 6 protein [K23893]
  TMIE (100662662): transmembrane inner ear expressed protein [K23907]
  PKP3 (100656936): plakophilin 3 [K28841]
